# Ferroptosis - Gymnogyps californianus (California condor)
KEGG pathway gcl04216
Organism: Gymnogyps californianus (California condor) (Eukaryotes > Animals > Birds > Accipitriformes)
Projected from a reference pathway through KEGG orthologs, so not all of it need apply to this organism.
Class: Cellular Processes > Cell growth and death

Ferroptosis is a regulated form of cell death and characterized by a production of reactive oxygen species (ROS) from accumulated iron and lipid peroxidation. It can be induced by experimental compounds (e.g.,erastin, RSL3) or clinical drugs(e.g., sulfasalazine, sorafenib) in cancer cell and certain normal cells. It is involved in multiple physiological and pathological processes, such as cancer cell death, neurodegenerative disease, tissue damage and acute renal failure.

Interactions and regulation (reference wiring, genes placed by orthology):
* Erastin inhibits SLC7A11/127017057 [SLC7A11].
* Sorafenib (USAN/INN) inhibits SLC7A11/127017057 [SLC7A11].
* L-Glutamate inhibits SLC7A11/127017057 [SLC7A11].
* Sulfasalazine (USP/INN) inhibits SLC7A11/127017057 [SLC7A11].
* RSL3 inhibits GPX4.
* Fe3+ binds 127020150 [TF].
* 127020150 [TF] binds TFRC.
* TFRC binds 127020150 [TF].
* VDAC2/VDAC3 indirectly activates Hydroxyl radical/Hydrogen peroxide.
* CYBB indirectly activates Hydroxyl radical/Hydrogen peroxide.
* Fe3+ binds FTH1.
* NCOA4 binds FTH1.

Genes:
* SLC7A11 (127015907): cystine/glutamate transporter isoform X1 [K13869]
* 127017057: cystine/glutamate transporter-like [K13869]
* GCLC (127014209): glutamate--cysteine ligase catalytic subunit isoform X1 [K11204; EC 6.3.2.2]
* GCLM (127019260): glutamate--cysteine ligase regulatory subunit isoform X1 [K11205]
* GSS (127023330): glutathione synthetase [K21456; EC 6.3.2.3]
* GPX4 (127025524): phospholipid hydroperoxide glutathione peroxidase isoform X1 [K05361; EC 1.11.1.12]
* ACSL1 (127015570): long-chain-fatty-acid--CoA ligase 1 isoform X1 [K01897; EC 6.2.1.3]
* ACSL5 (127017569): long-chain-fatty-acid--CoA ligase 5 isoform X1 [K01897; EC 6.2.1.3]
* ACSL4 (127019553): long-chain-fatty-acid--CoA ligase 4 isoform X1 [K01897; EC 6.2.1.3]
* ACSL3 (127020010): fatty acid CoA ligase Acsl3 [K01897; EC 6.2.1.3]
* ACSL6 (127021788): long-chain-fatty-acid--CoA ligase 6 isoform X1 [K01897; EC 6.2.1.3]
* LPCAT3 (127025618): LOW QUALITY PROTEIN: lysophospholipid acyltransferase 5 [K13515; EC 2.3.1.23, 2.3.1.-]
* SAT1 (127015563): diamine acetyltransferase 1 [K00657; EC 2.3.1.57]
* 127020150: ovotransferrin-like [K14736]
* TFRC (127019886): transferrin receptor protein 1 [K06503]
* STEAP3 (127018460): metalloreductase STEAP3 isoform X1 [K10142; EC 1.16.1.-]
* SLC39A8 (127016076): metal cation symporter ZIP8 [K14714]
* SLC40A1 (127018503): solute carrier family 40 member 1 [K14685]
* CP (127020217): ceruloplasmin [K13624; EC 1.16.3.1]
* FTH1 (127016719): ferritin heavy chain [K00522; EC 1.16.3.1]
* MAP1LC3C (127014749): microtubule-associated proteins 1A/1B light chain 3C [K10435]
* MAP1LC3B (127020957): microtubule-associated proteins 1A/1B light chain 3B [K10435]
* MAP1LC3A (127023385): microtubule-associated proteins 1A/1B light chain 3A [K10435]
* 127028737: microtubule-associated proteins 1A/1B light chain 3C-like [K10435]
* ATG5 (127015101): autophagy protein 5 isoform X1 [K08339]
* ATG7 (127021515): ubiquitin-like modifier-activating enzyme ATG7 [K08337]
* NCOA4 (127017554): nuclear receptor coactivator 4 [K09289]
* PRNP (127025299): LOW QUALITY PROTEIN: major prion protein homolog [K05634]
* HMOX1 (127020281): heme oxygenase 1 [K00510; EC 1.14.14.18]
* VDAC2 (127017618): voltage-dependent anion-selective channel protein 2 [K15040]
* VDAC3 (127025389): voltage-dependent anion-selective channel protein 3 isoform X1 [K15041]
* CYBB (127022945): cytochrome b-245 heavy chain [K21421; EC 1.-.-.-]
